One subsystem of EMBL GEMs Thiocystis violascens DSM 198, a genome-scale metabolic model of Thiocystis violascens DSM 198: 11 reactions and 10 genes.
The model file names no subsystems; reactions are grouped by the subsystem or pathway that their identifiers have in BiGG, VMH, KEGG or MetaCyc, so a group may be only a fragment of its pathway.

1. Murein D,D-carboxypeptidase (murein5p3p) (periplasm), EC 3.4.16.4
   H2O + Two linked disacharide pentapeptide and tripeptide murein units (uncrosslinked, middle of chain) => D-Alanine + Two linked disacharide tetrapeptide and tripeptide murein units (uncrosslinked, middle of chain)  (periplasm)
   Genes: WP_014778337.1 or WP_014780065.1

2. Murein polymerizing transglycosylase
   2 Undecaprenyl-diphospho-N-acetylmuramoyl-(N-acetylglucosamine)-L-ala-D-glu-meso-2,6-diaminopimeloyl-D-ala-D-ala [cytosol] => 2 H+ [cytosol] + 2 Undecaprenyl diphosphate [cytosol] + Two linked disacharide pentapeptide murein units (uncrosslinked, middle of chain) [periplasm]
   Genes: WP_014777239.1 or WP_014778882.1 or WP_014779623.1 or (WP_014777033.1 and WP_014777239.1) or (WP_014777033.1 and WP_014778882.1) or (WP_014777033.1 and WP_014779623.1)

3. Murein crosslinking transpeptidase 1A:(A2pm->D-ala) (periplasm)
   Two linked disacharide pentapeptide murein units (uncrosslinked, middle of chain) => D-Alanine + Two disacharide linked murein units, pentapeptide crosslinked tetrapeptide (A2pm->D-ala) (middle of chain)  (periplasm)
   Genes: WP_014777239.1 or WP_014778717.1 or WP_014778820.1 or WP_014779623.1 or WP_014780061.1

4. Murein D,D-carboxypeptidase (murein5px4p) (periplasm), EC 3.4.16.4
   H2O + Two disacharide linked murein units, pentapeptide crosslinked tetrapeptide (A2pm->D-ala) (middle of chain) => D-Alanine + Two disacharide linked murein units, tetrapeptide corsslinked tetrapeptide (A2pm->D-ala) (middle of chain)  (periplasm)
   Genes: WP_014778337.1 or WP_014780065.1

5. Murein crosslinking transpeptidase 1B:(A2pm->A2pm) (periplasm)
   Two linked disacharide pentapeptide murein units (uncrosslinked, middle of chain) => D-Alanyl-D-alanine + Two disacharide linked murein units, pentapeptide corsslinked tripeptide (A2pm->A2pm) (middle of chain)  (periplasm)
   Genes: WP_014777239.1 or WP_014778820.1 or WP_014779623.1

6. Murein L,D-carboxypeptidase (murein5px3p) (periplasm), EC 3.4.17.13
   H2O + Two disacharide linked murein units, pentapeptide corsslinked tripeptide (A2pm->A2pm) (middle of chain) => D-Alanyl-D-alanine + Two disacharide linked murein units, tripeptide crosslinked tripeptide (A2pm->A2pm) (middle of chain)  (periplasm)

7. Murein D,D-carboxypeptidase (murein5p5p) (periplasm), EC 3.4.16.4
   H2O + Two linked disacharide pentapeptide murein units (uncrosslinked, middle of chain) => D-Alanine + Two linked disacharide pentapeptide and tetrapeptide murein units (uncrosslinked, middle of chain)  (periplasm)
   Genes: WP_014778337.1 or WP_014780065.1

8. Murein D,D-carboxypeptidase (murein5p4p) (periplasm), EC 3.4.16.4
   H2O + Two linked disacharide pentapeptide and tetrapeptide murein units (uncrosslinked, middle of chain) => D-Alanine + Two linked disacharide tetrapeptide murein units (uncrosslinked, middle of chain)  (periplasm)
   Genes: WP_014778337.1 or WP_014780065.1

9. Murein polymerizing transglycosylase 2 (three linked units)
   Undecaprenyl-diphospho-N-acetylmuramoyl-(N-acetylglucosamine)-L-ala-D-glu-meso-2,6-diaminopimeloyl-D-ala-D-ala [cytosol] + Two linked disacharide pentapeptide murein units (uncrosslinked, middle of chain) [periplasm] => H+ [cytosol] + Undecaprenyl diphosphate [cytosol] + Three linked disacharide pentapeptide murein units (uncrosslinked, middle of chain) [periplasm]
   Genes: WP_014777239.1 or WP_014778882.1 or WP_014779571.1 or WP_014779623.1 or (WP_014777033.1 and WP_014777239.1) or (WP_014777033.1 and WP_014778882.1) or (WP_014777033.1 and WP_014779623.1)

10. Murein crosslinking transpeptidase 1A:(A2pm->D-ala) (periplasm)
   Three linked disacharide pentapeptide murein units (uncrosslinked, middle of chain) => 2 D-Alanine + Three disacharide linked murein units (pentapeptide crosslinked tetrapeptide (A2pm->D-ala) tetrapeptide corsslinked tetrapeptide (A2pm->D-ala)) (middle of chain)  (periplasm)
   Genes: WP_014777239.1 or WP_014778717.1 or WP_014778820.1 or WP_014779623.1 or WP_014780061.1

11. Murein D,D-carboxypeptidase (murein5px4px4p) (periplasm), EC 3.4.16.4
   H2O + Three disacharide linked murein units (pentapeptide crosslinked tetrapeptide (A2pm->D-ala) tetrapeptide corsslinked tetrapeptide (A2pm->D-ala)) (middle of chain) => D-Alanine + Three disacharide linked murein units (tetrapeptide crosslinked tetrapeptide (A2pm->D-ala) & tetrapeptide corsslinked tetrapeptide (A2pm->D-ala)) (middle of chain)  (periplasm)
   Genes: WP_014778337.1 or WP_014780065.1

Subsystem: Murein Biosynthesis